One subsystem of AGORA2 Afipia birgiae 34632, a genome-scale metabolic model of Afipia birgiae 34632, version 2.01: 3 reactions and 2 genes.

reaction | equation | compartment | EC | gene rule | PMID
salicylate,NADH:oxygen oxidoreductase | 4-Hydroxymethylsalicylate + 2 H+ + NADH + O2 -> 4-Hydroxymethylcatechol + CO2 + H2O + NAD+ | cytosol | 1.14.13.1 | g.25402.CDS.1724 or g.25402.CDS.133 | -
salicylate,NADH:oxygen oxidoreductase | 2 H+ + m-Cresotic acid + NADH + O2 -> 4-Methylcatechol + CO2 + H2O + NAD+ | cytosol | 1.14.13.1 | g.25402.CDS.1724 or g.25402.CDS.133 | -
salicylate,NADH:oxygen oxidoreductase | 3-Methylsalicylate + 2 H+ + NADH + O2 -> 3-Methylcatechol + CO2 + H2O + NAD+ | cytosol | 1.14.13.1 | g.25402.CDS.133 or g.25402.CDS.1724 | -

Subsystem: Naphthalene degradation